Organism: Salix purpurea
Source: PlantRegMap
Method: promoter scan with the factor's binding motif, no further support

Genes with the motif in their promoter (579):
SapurV1A.0602s0030, SapurV1A.0379s0030, SapurV1A.0800s0090, SapurV1A.3589s0010, SapurV1A.0006s1050, SapurV1A.0028s0080, SapurV1A.0956s0020, SapurV1A.2529s0010, SapurV1A.0237s0290, SapurV1A.0703s0220, SapurV1A.0510s0020, SapurV1A.0693s0120, SapurV1A.0006s1060, SapurV1A.0637s0120, SapurV1A.1148s0100, SapurV1A.1127s0060, SapurV1A.0131s0190, SapurV1A.0048s0830, SapurV1A.0603s0060, SapurV1A.0289s0230, SapurV1A.0001s2320, SapurV1A.0583s0050, SapurV1A.0311s0100, SapurV1A.0845s0090, SapurV1A.1854s0040,
SapurV1A.0185s0130, SapurV1A.0573s0050, SapurV1A.0086s0350, SapurV1A.0084s0170, SapurV1A.0818s0030, SapurV1A.1519s0030, SapurV1A.4870s0010, SapurV1A.1119s0090, SapurV1A.0035s0330, SapurV1A.2666s0010, SapurV1A.0106s0100, SapurV1A.1142s0100, SapurV1A.0046s0310, SapurV1A.0825s0160, SapurV1A.0186s0230, SapurV1A.0196s0180, SapurV1A.0008s0250, SapurV1A.1320s0010, SapurV1A.0302s0330, SapurV1A.0004s0620, SapurV1A.0027s0860, SapurV1A.0546s0010, SapurV1A.1401s0010, SapurV1A.0341s0030, SapurV1A.0394s0230,
SapurV1A.0183s0030, SapurV1A.0958s0100, SapurV1A.1385s0020, SapurV1A.2005s0060, SapurV1A.0752s0140, SapurV1A.1209s0010, SapurV1A.5793s0010, SapurV1A.0008s0450, SapurV1A.3215s0030, SapurV1A.0633s0140, SapurV1A.0042s0420, SapurV1A.0151s0140, SapurV1A.2105s0010, SapurV1A.0486s0190, SapurV1A.1560s0070, SapurV1A.0255s0170, SapurV1A.0004s0900, SapurV1A.0315s0090, SapurV1A.0374s0260, SapurV1A.4611s0010, SapurV1A.0596s0190, SapurV1A.0901s0020, SapurV1A.0350s0120, SapurV1A.3126s0020, SapurV1A.0057s0630,
SapurV1A.0029s0270, SapurV1A.0277s0040, SapurV1A.0314s0120, SapurV1A.2740s0010, SapurV1A.2860s0010, SapurV1A.0004s0730, SapurV1A.1325s0020, SapurV1A.0258s0090, SapurV1A.0219s0170, SapurV1A.1470s0020, SapurV1A.0858s0070, SapurV1A.1758s0040, SapurV1A.0085s0080, SapurV1A.0298s0330, SapurV1A.0079s0410, SapurV1A.0199s0030, SapurV1A.0299s0110, SapurV1A.0903s0030, SapurV1A.1667s0050, SapurV1A.0608s0060, SapurV1A.0177s0250, SapurV1A.2860s0030, SapurV1A.5414s0010, SapurV1A.7110s0010, SapurV1A.1512s0010,
SapurV1A.1898s0020, SapurV1A.0037s0130, SapurV1A.0020s0050, SapurV1A.0135s0380, SapurV1A.0003s0330, SapurV1A.0173s0090, SapurV1A.0015s0570, SapurV1A.1457s0080, SapurV1A.1196s0070, SapurV1A.0134s0340, SapurV1A.0453s0020, SapurV1A.0655s0040, SapurV1A.1481s0030, SapurV1A.0036s0190, SapurV1A.1773s0040, SapurV1A.1073s0010, SapurV1A.3977s0030, SapurV1A.2057s0010, SapurV1A.0309s0180, SapurV1A.4184s0010, SapurV1A.0130s0480, SapurV1A.0196s0090, SapurV1A.1324s0010, SapurV1A.0303s0050, SapurV1A.0023s0150,
SapurV1A.0575s0160, SapurV1A.0128s0090, SapurV1A.0498s0180, SapurV1A.0263s0210, SapurV1A.0333s0360, SapurV1A.0666s0030, SapurV1A.0946s0070, SapurV1A.0124s0430, SapurV1A.0090s0530, SapurV1A.0059s0140, SapurV1A.0845s0160, SapurV1A.0136s0170, SapurV1A.1580s0020, SapurV1A.0926s0050, SapurV1A.1415s0020, SapurV1A.0160s0030, SapurV1A.1457s0060, SapurV1A.0778s0020, SapurV1A.1597s0060, SapurV1A.1704s0010, SapurV1A.0195s0330, SapurV1A.1354s0030, SapurV1A.0073s0500, SapurV1A.0090s0160, SapurV1A.0361s0060,
SapurV1A.4260s0020, SapurV1A.1009s0060, SapurV1A.0220s0360, SapurV1A.0045s0210, SapurV1A.1962s0030, SapurV1A.0064s0210, SapurV1A.0278s0290, SapurV1A.0017s0840, SapurV1A.0018s0170, SapurV1A.0517s0060, SapurV1A.0041s0650, SapurV1A.0085s0320, SapurV1A.1457s0070, SapurV1A.0410s0010, SapurV1A.2150s0010, SapurV1A.0189s0270, SapurV1A.0622s0020, SapurV1A.0089s0040, SapurV1A.0615s0020, SapurV1A.0076s0480, SapurV1A.0044s0180, SapurV1A.0110s0120, SapurV1A.0079s0330, SapurV1A.4200s0010, SapurV1A.0279s0270,
SapurV1A.0846s0210, SapurV1A.0429s0260, SapurV1A.0035s0120, SapurV1A.0274s0030, SapurV1A.0421s0040, SapurV1A.1064s0020, SapurV1A.0006s1520, SapurV1A.0097s0120, SapurV1A.0001s1440, SapurV1A.0486s0150, SapurV1A.0154s0110, SapurV1A.0522s0010, SapurV1A.0602s0180, SapurV1A.0273s0030, SapurV1A.0236s0350, SapurV1A.0286s0050, SapurV1A.0279s0340, SapurV1A.0153s0360, SapurV1A.1148s0080, SapurV1A.0007s0640, SapurV1A.0001s2130, SapurV1A.0488s0090, SapurV1A.4001s0010, SapurV1A.0060s0170, SapurV1A.3776s0010,
SapurV1A.3469s0040, SapurV1A.2282s0020, SapurV1A.0175s0020, SapurV1A.0273s0080, SapurV1A.1699s0050, SapurV1A.0468s0320, SapurV1A.0167s0050, SapurV1A.0058s0590, SapurV1A.0115s0380, SapurV1A.0093s0380, SapurV1A.0686s0040, SapurV1A.1366s0050, SapurV1A.1845s0010, SapurV1A.1422s0020, SapurV1A.0580s0190, SapurV1A.0294s0080, SapurV1A.0658s0010, SapurV1A.3564s0010, SapurV1A.0207s0260, SapurV1A.0101s0280, SapurV1A.3847s0010, SapurV1A.0534s0120, SapurV1A.0673s0130, SapurV1A.0163s0260, SapurV1A.3406s0020,
SapurV1A.1667s0040, SapurV1A.1342s0070, SapurV1A.1411s0020, SapurV1A.0008s0740, SapurV1A.0001s0340, SapurV1A.0031s0430, SapurV1A.1499s0070, SapurV1A.0363s0010, SapurV1A.0264s0390, SapurV1A.2589s0010, SapurV1A.0589s0160, SapurV1A.1021s0030, SapurV1A.0093s0270, SapurV1A.7246s0010, SapurV1A.0524s0090, SapurV1A.0987s0040, SapurV1A.1344s0010, SapurV1A.0014s0930, SapurV1A.0508s0210, SapurV1A.0601s0180, SapurV1A.0879s0090, SapurV1A.0853s0010, SapurV1A.1148s0070, SapurV1A.0071s0670, SapurV1A.0014s0210,
SapurV1A.0197s0320, SapurV1A.1050s0060, SapurV1A.0326s0450, SapurV1A.0404s0030, SapurV1A.0118s0260, SapurV1A.0693s0150, SapurV1A.0306s0230, SapurV1A.1685s0030, SapurV1A.1603s0060, SapurV1A.0850s0090, SapurV1A.0104s0050, SapurV1A.0379s0240, SapurV1A.0498s0020, SapurV1A.1031s0050, SapurV1A.0134s0070, SapurV1A.0602s0120, SapurV1A.0025s0530, SapurV1A.3584s0010, SapurV1A.0029s0300, SapurV1A.1459s0060, SapurV1A.0259s0150, SapurV1A.0271s0060, SapurV1A.0433s0250, SapurV1A.1777s0020, SapurV1A.3228s0030,
SapurV1A.1640s0080, SapurV1A.0053s0290, SapurV1A.0183s0040, SapurV1A.0596s0200, SapurV1A.0319s0120, SapurV1A.2188s0030, SapurV1A.0107s0320, SapurV1A.0013s0360, SapurV1A.0008s0620, SapurV1A.0279s0360, SapurV1A.0131s0120, SapurV1A.0882s0040, SapurV1A.0079s0540, SapurV1A.0089s0490, SapurV1A.0001s0210, SapurV1A.0340s0020, SapurV1A.0062s0410, SapurV1A.0051s0100, SapurV1A.0061s0460, SapurV1A.0129s0330, SapurV1A.4444s0010, SapurV1A.1521s0020, SapurV1A.0174s0320, SapurV1A.0001s2170, SapurV1A.0112s0230,
SapurV1A.1255s0050, SapurV1A.0267s0280, SapurV1A.0017s1120, SapurV1A.0039s0520, SapurV1A.0197s0300, SapurV1A.0312s0060, SapurV1A.1469s0040, SapurV1A.0364s0020, SapurV1A.0024s0090, SapurV1A.0063s0280, SapurV1A.0027s0480, SapurV1A.1694s0050, SapurV1A.0703s0120, SapurV1A.0480s0220, SapurV1A.2117s0020, SapurV1A.0235s0040, SapurV1A.0870s0010, SapurV1A.5427s0010, SapurV1A.1590s0040, SapurV1A.0149s0340, SapurV1A.0021s0040, SapurV1A.0136s0320, SapurV1A.1170s0040, SapurV1A.0032s0400, SapurV1A.0372s0190,
SapurV1A.2014s0010, SapurV1A.1943s0010, SapurV1A.0097s0110, SapurV1A.0171s0170, SapurV1A.0369s0210, SapurV1A.3129s0020, SapurV1A.0071s0080, SapurV1A.0219s0190, SapurV1A.0005s1100, SapurV1A.0794s0050, SapurV1A.3831s0010, SapurV1A.1072s0050, SapurV1A.0090s0370, SapurV1A.0086s0580, SapurV1A.0043s0770, SapurV1A.0295s0410, SapurV1A.3044s0010, SapurV1A.0524s0140, SapurV1A.1494s0030, SapurV1A.0701s0110, SapurV1A.1582s0040, SapurV1A.0052s0810, SapurV1A.1433s0070, SapurV1A.0167s0310, SapurV1A.0858s0060,
SapurV1A.4639s0030, SapurV1A.0431s0040, SapurV1A.0243s0120, SapurV1A.0047s0070, SapurV1A.5564s0010, SapurV1A.1034s0040, SapurV1A.0038s0640, SapurV1A.1785s0040, SapurV1A.1764s0020, SapurV1A.0009s0090, SapurV1A.1370s0110, SapurV1A.0173s0170, SapurV1A.0184s0250, SapurV1A.3761s0010, SapurV1A.0671s0030, SapurV1A.6400s0010, SapurV1A.0371s0030, SapurV1A.5352s0010, SapurV1A.1346s0050, SapurV1A.0311s0180, SapurV1A.1506s0040, SapurV1A.0100s0240, SapurV1A.0003s0740, SapurV1A.0045s0350, SapurV1A.1151s0120,
SapurV1A.0022s0330, SapurV1A.1520s0020, SapurV1A.0319s0110, SapurV1A.0576s0050, SapurV1A.0109s0210, SapurV1A.2071s0010, SapurV1A.0028s0750, SapurV1A.1991s0050, SapurV1A.0022s0660, SapurV1A.0053s0790, SapurV1A.0577s0150, SapurV1A.0813s0040, SapurV1A.0717s0060, SapurV1A.0329s0080, SapurV1A.0477s0240, SapurV1A.1212s0080, SapurV1A.0020s0250, SapurV1A.0163s0430, SapurV1A.0460s0110, SapurV1A.0482s0140, SapurV1A.0423s0150, SapurV1A.0813s0020, SapurV1A.0053s0680, SapurV1A.0222s0410, SapurV1A.0003s0150,
SapurV1A.1773s0030, SapurV1A.0233s0380, SapurV1A.1260s0030, SapurV1A.0016s0910, SapurV1A.0149s0220, SapurV1A.0317s0100, SapurV1A.1064s0110, SapurV1A.0445s0210, SapurV1A.0112s0150, SapurV1A.1195s0110, SapurV1A.0359s0210, SapurV1A.0271s0330, SapurV1A.4020s0010, SapurV1A.0014s1070, SapurV1A.0690s0210, SapurV1A.0149s0080, SapurV1A.0164s0350, SapurV1A.1096s0070, SapurV1A.1372s0020, SapurV1A.0368s0200, SapurV1A.5743s0010, SapurV1A.0616s0140, SapurV1A.0350s0080, SapurV1A.1625s0050, SapurV1A.0985s0130,
SapurV1A.0323s0200, SapurV1A.0591s0030, SapurV1A.0158s0320, SapurV1A.0368s0050, SapurV1A.0123s0370, SapurV1A.0184s0360, SapurV1A.0128s0120, SapurV1A.0175s0010, SapurV1A.1464s0050, SapurV1A.1685s0020, SapurV1A.1159s0040, SapurV1A.1574s0040, SapurV1A.0001s1620, SapurV1A.0914s0050, SapurV1A.1540s0090, SapurV1A.0614s0170, SapurV1A.3934s0010, SapurV1A.1126s0040, SapurV1A.0445s0150, SapurV1A.0046s0110, SapurV1A.0453s0060, SapurV1A.2526s0020, SapurV1A.0120s0100, SapurV1A.0271s0350, SapurV1A.3372s0020,
SapurV1A.0180s0230, SapurV1A.0253s0280, SapurV1A.0269s0080, SapurV1A.0827s0050, SapurV1A.0073s0340, SapurV1A.1059s0020, SapurV1A.1127s0050, SapurV1A.0804s0030, SapurV1A.0123s0050, SapurV1A.0607s0050, SapurV1A.0391s0090, SapurV1A.0514s0240, SapurV1A.0125s0450, SapurV1A.0014s0940, SapurV1A.0200s0180, SapurV1A.0043s0200, SapurV1A.0387s0250, SapurV1A.5660s0010, SapurV1A.0806s0040, SapurV1A.0008s0330, SapurV1A.0339s0080, SapurV1A.0500s0080, SapurV1A.0614s0200, SapurV1A.1253s0040, SapurV1A.0470s0070,
SapurV1A.1176s0060, SapurV1A.0326s0050, SapurV1A.0002s0930, SapurV1A.0266s0500, SapurV1A.1475s0030, SapurV1A.1964s0010, SapurV1A.1720s0040, SapurV1A.1827s0030, SapurV1A.0376s0040, SapurV1A.0534s0130, SapurV1A.0080s0070, SapurV1A.0335s0120, SapurV1A.0489s0200, SapurV1A.4968s0020, SapurV1A.0589s0140, SapurV1A.0049s0060, SapurV1A.0093s0220, SapurV1A.1299s0060, SapurV1A.0080s0420, SapurV1A.0384s0220, SapurV1A.3641s0020, SapurV1A.2121s0010, SapurV1A.0097s0030, SapurV1A.0353s0230, SapurV1A.1264s0050,
SapurV1A.0163s0020, SapurV1A.0451s0170, SapurV1A.0646s0110, SapurV1A.1105s0030, SapurV1A.1140s0060, SapurV1A.0253s0040, SapurV1A.0052s0240, SapurV1A.0329s0030, SapurV1A.0223s0250, SapurV1A.2694s0020, SapurV1A.1493s0010, SapurV1A.2454s0010, SapurV1A.0473s0080, SapurV1A.0754s0060, SapurV1A.2278s0010, SapurV1A.2882s0020, SapurV1A.1238s0100, SapurV1A.0260s0170, SapurV1A.2815s0020, SapurV1A.0299s0100, SapurV1A.0626s0220, SapurV1A.0977s0070, SapurV1A.2875s0020, SapurV1A.0021s0220, SapurV1A.0018s0560,
SapurV1A.0013s0170, SapurV1A.0863s0160, SapurV1A.5042s0010, SapurV1A.0010s0220, SapurV1A.1409s0070, SapurV1A.0066s0360, SapurV1A.0062s0210, SapurV1A.0239s0220, SapurV1A.1745s0030, SapurV1A.0525s0100, SapurV1A.0637s0140, SapurV1A.1523s0010, SapurV1A.0296s0010, SapurV1A.0056s0620, SapurV1A.0123s0410, SapurV1A.0125s0080, SapurV1A.0345s0320, SapurV1A.1255s0030, SapurV1A.0527s0240, SapurV1A.1324s0070, SapurV1A.1642s0040, SapurV1A.0195s0140, SapurV1A.2764s0010, SapurV1A.2209s0020, SapurV1A.0625s0030,
SapurV1A.2972s0020, SapurV1A.1346s0040, SapurV1A.0184s0390, SapurV1A.0401s0030, SapurV1A.0041s0050, SapurV1A.0041s0580, SapurV1A.3357s0040, SapurV1A.0255s0250, SapurV1A.0161s0040, SapurV1A.0183s0050, SapurV1A.0131s0330, SapurV1A.2209s0010, SapurV1A.0862s0160, SapurV1A.0084s0290, SapurV1A.0842s0040, SapurV1A.0887s0100, SapurV1A.0271s0290, SapurV1A.0606s0110, SapurV1A.1615s0080, SapurV1A.0009s0860, SapurV1A.0254s0050, SapurV1A.0123s0120, SapurV1A.0031s0230, SapurV1A.1324s0030, SapurV1A.0765s0060,
SapurV1A.0385s0130, SapurV1A.0512s0100, SapurV1A.0135s0010, SapurV1A.0285s0220

Regulon: SapurV1A.0212s0190 targets
